One subsystem of EMBL GEMs Mesorhizobium alhagi CCNWXJ12 2, a genome-scale metabolic model of Mesorhizobium alhagi CCNWXJ12 2: 55 reactions and 39 genes.
The model file names no subsystems; reactions are grouped by the subsystem or pathway that their identifiers have in BiGG, VMH, KEGG or MetaCyc, so a group may be only a fragment of its pathway.

reaction | equation | compartment | EC | gene rule | PMID
Acyl-CoA dehydrogenase (butanoyl-CoA) | Butanoyl-CoA + FAD ⇌ Crotonoyl-CoA + FADH2 | cytosol | 1.3.99.3 | WP_008835197.1 or WP_008836408.1 or WP_008836669.1 or WP_008836875.1 or WP_008840674.1 | -
3-hydroxyacyl-CoA dehydratase (3-hydroxybutanoyl-CoA) | (S)-3-Hydroxybutanoyl-CoA ⇌ Crotonoyl-CoA + H2O | cytosol | 4.2.1.55 | WP_008834051.1 or WP_008836406.1 or WP_008836692.1 or WP_008837627.1 or WP_008839304.1 or WP_008840090.1 or WP_008840231.1 | -
Acyl-CoA dehydrogenase (hexanoyl-CoA) | FAD + Hexanoyl-CoA (n-C6:0CoA) ⇌ FADH2 + Trans-Hex-2-enoyl-CoA | cytosol | 1.3.99.3 | WP_008835197.1 or WP_008836408.1 or WP_008836669.1 or WP_008836875.1 or WP_008840674.1 | -
3-hydroxyacyl-CoA dehydratase (3-hydroxyhexanoyl-CoA) | (S)-3-Hydroxyhexanoyl-CoA ⇌ H2O + Trans-Hex-2-enoyl-CoA | cytosol | 4.2.1.74 | WP_008834051.1 or WP_008836406.1 or WP_008837627.1 or WP_008839304.1 or WP_008840090.1 or WP_008840231.1 | -
Acyl-CoA dehydrogenase (octanoyl-CoA) | FAD + Octanoyl-CoA (n-C8:0CoA) ⇌ FADH2 + Trans-Oct-2-enoyl-CoA | cytosol | 1.3.99.3 | WP_008835197.1 or WP_008836408.1 or WP_008836669.1 or WP_008836875.1 or WP_008840674.1 | -
3-hydroxyacyl-CoA dehydratase (3-hydroxyoctanoyl-CoA) | (S)-3-Hydroxyoctanoyl-CoA ⇌ H2O + Trans-Oct-2-enoyl-CoA | cytosol | 4.2.1.74 | WP_008834051.1 or WP_008836406.1 or WP_008837627.1 or WP_008839304.1 or WP_008840090.1 or WP_008840231.1 | -
Acyl-CoA dehydrogenase (dodecanoyl-CoA) | Dodecanoyl-CoA (n-C12:0CoA) + FAD → Trans-Dodec-2-enoyl-CoA + FADH2 | cytosol | 1.3.99.3 | WP_008835197.1 or WP_008836408.1 or WP_008836669.1 or WP_008836875.1 or WP_008840674.1 | -
3-hydroxyacyl-CoA dehydratase (3-hydroxydodecanoyl-CoA) | (S)-3-Hydroxydodecanoyl-CoA ⇌ Trans-Dodec-2-enoyl-CoA + H2O | cytosol | 4.2.1.74 | WP_008834051.1 or WP_008836406.1 or WP_008837627.1 or WP_008839304.1 or WP_008840090.1 or WP_008840231.1 | -
Acyl-CoA dehydrogenase (tetradecanoyl-CoA) | FAD + Tetradecanoyl-CoA (n-C14:0CoA) ⇌ FADH2 + Trans-Tetradec-2-enoyl-CoA | cytosol | 1.3.99.3 | WP_008835197.1 or WP_008836408.1 or WP_008836669.1 or WP_008836875.1 or WP_008840674.1 | -
3-cis-2-trans-enoyl-CoA isomerase | Tetradecenoyl-CoA (n-C14:1CoA) ⇌ Trans-Tetradec-2-enoyl-CoA | cytosol | 5.3.3.8 | WP_008836406.1 or WP_008837627.1 or WP_008839304.1 or WP_008840090.1 or WP_008840231.1 | -
3-hydroxyacyl-CoA dehydratase (3-hydroxytetradecanoyl-CoA) | (S)-3-Hydroxytetradecanoyl-CoA ⇌ H2O + Trans-Tetradec-2-enoyl-CoA | cytosol | 4.2.1.74 | WP_008834051.1 or WP_008836406.1 or WP_008837627.1 or WP_008839304.1 or WP_008840090.1 or WP_008840231.1 | -
Acyl-CoA dehydrogenase (octadecanoyl-CoA) | FAD + Stearoyl-CoA (n-C18:0CoA) ⇌ FADH2 + Trans-Octadec-2-enoyl-CoA | cytosol | - | WP_008835197.1 or WP_008836408.1 or WP_008836669.1 or WP_008836875.1 or WP_008840674.1 | -
3-cis-2-trans-enoyl-CoA isomerase | Octadecenoyl-CoA (n-C18:1CoA) ⇌ Trans-Octadec-2-enoyl-CoA | cytosol | 5.3.3.8 | WP_008836406.1 or WP_008837627.1 or WP_008839304.1 or WP_008840090.1 or WP_008840231.1 | -
3-hydroxyacyl-CoA dehydratase (3-hydroxyoctadecanoyl-CoA) | (S)-3-Hydroxyoctadecanoyl-CoA ⇌ H2O + Trans-Octadec-2-enoyl-CoA | cytosol | 4.2.1.134 | WP_008836406.1 or WP_008837627.1 or WP_008839304.1 or WP_008840090.1 or WP_008840231.1 | -
3-cis-2-trans-enoyl-CoA isomerase | Hexadecenoyl-CoA (n-C16:1CoA) ⇌ Trans-Hexadec-2-enoyl-CoA | cytosol | 5.3.3.8 | WP_008836406.1 or WP_008837627.1 or WP_008839304.1 or WP_008840090.1 or WP_008840231.1 | -
Acyl-CoA dehydrogenase (hexadecanoyl-CoA) | FAD + Palmitoyl-CoA (n-C16:0CoA) ⇌ FADH2 + Trans-Hexadec-2-enoyl-CoA | cytosol | 1.3.99.3 | WP_008835197.1 or WP_008836408.1 or WP_008836669.1 or WP_008836875.1 or WP_008840674.1 | -
3-hydroxyacyl-CoA dehydratase (3-hydroxyhexadecanoyl-CoA) | (S)-3-Hydroxyhexadecanoyl-CoA ⇌ H2O + Trans-Hexadec-2-enoyl-CoA | cytosol | 4.2.1.74 | WP_008834051.1 or WP_008836406.1 or WP_008837627.1 or WP_008839304.1 or WP_008840090.1 or WP_008840231.1 | -
Acetyl-CoA C-acetyltransferase | 2 Acetyl-CoA ⇌ Acetoacetyl-CoA + CoA | cytosol | 2.3.1.9 | WP_008833963.1 or WP_008834720.1 or WP_008836405.1 or WP_008838258.1 or WP_008839464.1 or WP_008840094.1 or WP_008840676.1 | -
3-hydroxyacyl-CoA dehydrogenase (acetoacetyl-CoA) | Acetoacetyl-CoA + H+ + NADH ⇌ (S)-3-Hydroxybutanoyl-CoA + NAD+ | cytosol | 1.1.1.35 | WP_008835079.1 or WP_008835196.1 or WP_008836406.1 | -
3-hydroxyacyl-CoA dehydrogenase (acetoacetyl-CoA) | (S)-3-Hydroxybutanoyl-CoA + NAD+ → Acetoacetyl-CoA + H+ + NADH | cytosol | 1.1.1.35 | WP_008835523.1 or WP_008836406.1 or WP_008836692.1 | -
Acetyl-CoA C-acyltransferase (butanoyl-CoA) (r) | Acetyl-CoA + Butanoyl-CoA ⇌ 3-Oxohexanoyl-CoA + CoA | cytosol | 2.3.1.9 | WP_008836405.1 or WP_008840094.1 or WP_008840676.1 | -
3-hydroxyacyl-CoA dehydrogenase (3-oxohexanoyl-CoA) | 3-Oxohexanoyl-CoA + H+ + NADH ⇌ (S)-3-Hydroxyhexanoyl-CoA + NAD+ | cytosol | 1.1.1.35 | WP_008835079.1 or WP_008835196.1 or WP_008836406.1 | -
3-hydroxyacyl-CoA dehydrogenase (3-oxohexanoyl-CoA) | (S)-3-Hydroxyhexanoyl-CoA + NAD+ → 3-Oxohexanoyl-CoA + H+ + NADH | cytosol | 1.1.1.35 | WP_008835523.1 or WP_008836406.1 | -
Acetyl-CoA C-acyltransferase (hexanoyl-CoA) (r) | Acetyl-CoA + Hexanoyl-CoA (n-C6:0CoA) ⇌ 3-Oxooctanoyl-CoA + CoA | cytosol | 2.3.1.9 | WP_008840094.1 or WP_008840676.1 | -
3-hydroxyacyl-CoA dehydrogenase (3-oxooctanoyl-CoA) | 3-Oxooctanoyl-CoA + H+ + NADH ⇌ (S)-3-Hydroxyoctanoyl-CoA + NAD+ | cytosol | 1.1.1.35 | WP_008835079.1 or WP_008835196.1 or WP_008836406.1 | -
3-hydroxyacyl-CoA dehydrogenase (3-oxooctanoyl-CoA) | (S)-3-Hydroxyoctanoyl-CoA + NAD+ → 3-Oxooctanoyl-CoA + H+ + NADH | cytosol | 1.1.1.35 | WP_008835523.1 or WP_008836406.1 | -
Acetyl-CoA C-acyltransferase (octanoyl-CoA) (r) | Acetyl-CoA + Octanoyl-CoA (n-C8:0CoA) ⇌ 3-Oxodecanoyl-CoA + CoA | cytosol | 2.3.1.9 | WP_008840094.1 or WP_008840676.1 | -
3-hydroxyacyl-CoA dehydrogenase (3-oxodecanoyl-CoA) | 3-Oxodecanoyl-CoA + H+ + NADH ⇌ (S)-3-Hydroxydecanoyl-CoA + NAD+ | cytosol | 1.1.1.35 | WP_008835079.1 or WP_008835196.1 or WP_008836406.1 | -
3-hydroxyacyl-CoA dehydratase (3-hydroxydecanoyl-CoA) | (S)-3-Hydroxydecanoyl-CoA ⇌ Trans-Dec-2-enoyl-CoA + H2O | cytosol | 4.2.1.74 | WP_008834051.1 or WP_008836406.1 or WP_008837627.1 or WP_008839304.1 or WP_008840090.1 or WP_008840231.1 | -
Acyl-CoA dehydrogenase (decanoyl-CoA) | Decanoyl-CoA (n-C10:0CoA) + FAD ⇌ Trans-Dec-2-enoyl-CoA + FADH2 | cytosol | 1.3.99.3 | WP_008835197.1 or WP_008836408.1 or WP_008836669.1 or WP_008836875.1 or WP_008840674.1 | -
3-hydroxyacyl-CoA dehydrogenase (3-oxodecanoyl-CoA) | (S)-3-Hydroxydecanoyl-CoA + NAD+ → 3-Oxodecanoyl-CoA + H+ + NADH | cytosol | 1.1.1.35 | WP_008835523.1 or WP_008836406.1 | -
Acetyl-CoA C-acyltransferase (decanoyl-CoA) (r) | 3-Oxododecanoyl-CoA + CoA → Acetyl-CoA + Decanoyl-CoA (n-C10:0CoA) | cytosol | 2.3.1.9 | WP_008840094.1 or WP_008840676.1 | -
Acetyl-CoA C-acyltransferase (dodecanoyl-CoA) (r) | Acetyl-CoA + Dodecanoyl-CoA (n-C12:0CoA) ⇌ 3-Oxotetradecanoyl-CoA + CoA | cytosol | 2.3.1.9 | WP_008840094.1 or WP_008840676.1 | -
3-hydroxyacyl-CoA dehydrogenase (3-oxotetradecanoyl-CoA) | 3-Oxotetradecanoyl-CoA + H+ + NADH ⇌ (S)-3-Hydroxytetradecanoyl-CoA + NAD+ | cytosol | 1.1.1.35 | WP_008835079.1 or WP_008835196.1 or WP_008836406.1 | -
3-hydroxyacyl-CoA dehydrogenase (3-oxotetradecanoyl-CoA) | (S)-3-Hydroxytetradecanoyl-CoA + NAD+ → 3-Oxotetradecanoyl-CoA + H+ + NADH | cytosol | 1.1.1.35 | WP_008835523.1 or WP_008836406.1 | -
Acetyl-CoA C-acyltransferase (tetradecanoyl-CoA) (r) | Acetyl-CoA + Tetradecanoyl-CoA (n-C14:0CoA) ⇌ 3-Oxohexadecanoyl-CoA + CoA | cytosol | 2.3.1.9 | WP_008840094.1 or WP_008840676.1 | -
3-hydroxyacyl-CoA dehydrogenase (3-oxohexadecanoyl-CoA) | 3-Oxohexadecanoyl-CoA + H+ + NADH ⇌ (S)-3-Hydroxyhexadecanoyl-CoA + NAD+ | cytosol | 1.1.1.35 | WP_008835079.1 or WP_008835196.1 or WP_008836406.1 | -
3-hydroxyacyl-CoA dehydrogenase (3-oxohexadecanoyl-CoA) | (S)-3-Hydroxyhexadecanoyl-CoA + NAD+ → 3-Oxohexadecanoyl-CoA + H+ + NADH | cytosol | 1.1.1.35 | WP_008835523.1 or WP_008836406.1 | -
Acetyl-CoA acyltransferase (hexadecanoyl-CoA), (r) | 3-Oxooctadecanoyl-CoA + CoA ⇌ Acetyl-CoA + Palmitoyl-CoA (n-C16:0CoA) | cytosol | - | WP_008840094.1 or WP_008840676.1 | -
Acetyl-CoA carboxylase | Acetyl-CoA + ATP + Bicarbonate → ADP + H+ + Malonyl-CoA + Phosphate | cytosol | 6.4.1.2 | WP_008834393.1 and WP_008835016.1 and WP_008838040.1 and WP_008838041.1 | -
Malonyl-CoA-ACP transacylase | Acyl carrier protein + Malonyl-CoA ⇌ CoA + Malonyl-[acyl-carrier protein] | cytosol | 2.3.1.86 | WP_008836053.1 or (WP_008836051.1 and WP_008836053.1) | -
Fatty acid biosynthesis (n-C12:0) | Acetoacetyl-ACP + 14 H+ + 4 Malonyl-[acyl-carrier protein] + 10 NADPH → 4 Acyl carrier protein + 4 CO2 + Dodecanoyl-ACP (n-C12:0ACP) + 5 H2O + 10 NADP+ | cytosol | - | (WP_008834064.1 and WP_008834065.1 and WP_008834066.1 and WP_008836052.1) or (WP_008834064.1 and WP_008834066.1 and WP_008836052.1 and WP_040585919.1) | -
Acetyl-CoA ACP transacylase | Acyl carrier protein + Acetyl-CoA ⇌ Acetyl-ACP + CoA | cytosol | 2.3.1.86 | WP_008834065.1 or WP_008836702.1 or WP_040585919.1 or (WP_008836051.1 and WP_008836702.1) | -
Beta-ketoacyl-ACP synthase | Acetyl-ACP + H+ + Malonyl-[acyl-carrier protein] → Acyl carrier protein + Acetoacetyl-ACP + CO2 | cytosol | 2.3.1.86 | WP_008834065.1 or WP_008834296.1 or WP_008836702.1 or WP_008836855.1 or WP_040585919.1 or (WP_008834296.1 and WP_008836702.1) | -
Fatty acid biosynthesis (n-C14:0) | Acetoacetyl-ACP + 17 H+ + 5 Malonyl-[acyl-carrier protein] + 12 NADPH → 5 Acyl carrier protein + 5 CO2 + 6 H2O + Myristoyl-ACP (n-C14:0ACP) + 12 NADP+ | cytosol | - | (WP_008834064.1 and WP_008834065.1 and WP_008834066.1 and WP_008836052.1) or (WP_008834064.1 and WP_008834066.1 and WP_008836052.1 and WP_040585919.1) | -
Fatty acid biosynthesis (n-C16:0) | Acetoacetyl-ACP + 20 H+ + 6 Malonyl-[acyl-carrier protein] + 14 NADPH → 6 Acyl carrier protein + 6 CO2 + 7 H2O + 14 NADP+ + Palmitoyl-ACP (n-C16:0ACP) | cytosol | - | (WP_008834064.1 and WP_008834065.1 and WP_008834066.1 and WP_008836052.1) or (WP_008834064.1 and WP_008834066.1 and WP_008836052.1 and WP_040585919.1) | -
3-hydroxy-myristoyl-ACP synthesis | Dodecanoyl-ACP (n-C12:0ACP) + 2 H+ + Malonyl-[acyl-carrier protein] + NADPH → (R)-3-Hydroxytetradecanoyl-[acyl-carrier protein] + Acyl carrier protein + CO2 + NADP+ | cytosol | - | (WP_008834065.1 and WP_008836052.1) or (WP_008836052.1 and WP_040585919.1) or (WP_008833800.1 and WP_008834296.1 and WP_008836702.1) or (WP_008834296.1 and WP_008836052.1 and WP_008836702.1) or (WP_008834296.1 and WP_008836702.1 and WP_008838318.1) | -
Beta-ketoacyl-ACP synthase (2) | Acetyl-CoA + H+ + Malonyl-[acyl-carrier protein] → Acetoacetyl-ACP + CO2 + CoA | cytosol | 2.3.1.180 | WP_008836702.1 or WP_040585919.1 or (WP_008834296.1 and WP_008836702.1) | -
Malonyl-ACP decarboxylase | H+ + Malonyl-[acyl-carrier protein] → Acetyl-ACP + CO2 | cytosol | 4.1.1.87 | WP_008834065.1 or WP_008834296.1 or WP_008836702.1 or WP_040585919.1 | -
CDP-Diacylglycerol pyrophostatase (Ecoli) | H2O + 0.02 CDPdiacylglycerol (E coli) → CMP + 2 H+ + 0.02 Phosphatidate (E.coli) | cytosol | - | - | -
CDP-Diacylglycerol synthetase (Ecoli) | CTP + H+ + 0.02 Phosphatidate (E.coli) ⇌ Diphosphate + 0.02 CDPdiacylglycerol (E coli) | cytosol | - | WP_008837946.1 | -
3-hydroxyacyl-CoA dehydrogenase (3-oxododecanoyl-CoA) | 3-Oxododecanoyl-CoA + H+ + NADH ⇌ (S)-3-Hydroxydodecanoyl-CoA + NAD+ | cytosol | 1.1.1.35 | WP_008835079.1 or WP_008835196.1 or WP_008836406.1 | -
3-hydroxyacyl-CoA dehydrogenase (3-oxododecanoyl-CoA) | (S)-3-Hydroxydodecanoyl-CoA + NAD+ → 3-Oxododecanoyl-CoA + H+ + NADH | cytosol | 1.1.1.35 | WP_008835523.1 or WP_008836406.1 | -
3-hydroxyacyl-CoA dehydrogenase (3-oxooctadecanoyl-CoA), peroxisomal | 3-Oxooctadecanoyl-CoA + H+ + NADH ⇌ (S)-3-Hydroxyoctadecanoyl-CoA + NAD+ | cytosol | 1.1.1.35 | WP_008835079.1 or WP_008835196.1 or WP_008836406.1 | -
3-hydroxyacyl-CoA dehydrogenase (3-oxooctadecanoyl-CoA) | (S)-3-Hydroxyoctadecanoyl-CoA + NAD+ → 3-Oxooctadecanoyl-CoA + H+ + NADH | cytosol | 1.1.1.35 | WP_008836406.1 | -

Genes: WP_008833963.1, WP_008834720.1, WP_008836405.1, WP_008838258.1, WP_008839464.1, WP_008840094.1, WP_008840676.1, WP_008834393.1, WP_008835016.1, WP_008838040.1, WP_008838041.1, WP_008835197.1, WP_008836408.1, WP_008836669.1, WP_008836875.1, WP_008840674.1, WP_008834065.1, WP_008836702.1, WP_040585919.1, WP_008836051.1, WP_008834064.1, WP_008834066.1, WP_008836052.1, WP_008836406.1, WP_008837627.1, WP_008839304.1, WP_008840090.1, WP_008840231.1, WP_008837946.1, WP_008834051.1, WP_008836692.1, WP_008835079.1, WP_008835196.1, WP_008835523.1, WP_008834296.1, WP_008836855.1, WP_008833800.1, WP_008838318.1, WP_008836053.1

Subsystem: Membrane Lipid Metabolism